A KEGG organism pathway
Organism: Ficedula albicollis (collared flycatcher) (Eukaryotes > Animals > Birds > Passeriformes)
The steps and any description are KEGG's general ones. This genome's genes are matched to them by orthology.

Interactions and regulation (reference wiring, genes placed by orthology)
Key: -> activation, -| inhibition, => induced expression, =| repressed expression, --- binding, -+- dissociation, ..> indirect effect, -/- lost interaction, ... state change.
L-Arginine -| CASTOR1
CASTOR1 -| MIOS group (MIOS, SEH1L, WDR24, WDR59, SEC13)
CASTOR1 --- CASTOR2
MIOS group -| DEPDC5/NPRL2/NPRL3
DEPDC5/NPRL2/NPRL3 -| RRAGA
RRAGA --- RRAGC/RRAGD
AMP -> PRKAA1/PRKAA2
PRKAA1/PRKAA2 -> the complex of TSC1/TSC2 + TBC1D7 (phosphorylation)
PRKAA1/PRKAA2 -| MTOR (phosphorylation)
MTOR --- MLST8; TELO2; RPTOR; TTI1
MTOR -> CLIP1; GRB10; LPIN3/LPIN1/LPIN2; RPS6KB1/RPS6KB2 (phosphorylation)
MTOR -| ULK1/ULK2 (phosphorylation)
TELO2 --- TTI1
RPS6KB1/RPS6KB2 -> EIF4B; RPS6 (phosphorylation)
the complex of STK11 + STRADA/STRADB + CAB39L/CAB39 -> PRKAA1/PRKAA2 (phosphorylation)
SLC38A9 -> LAMTOR1 group (LAMTOR1, LAMTOR2, LAMTOR3, LAMTOR5)
LAMTOR1 group -> the complex of RRAGA + RRAGC/RRAGD
the complex of RRAGA + RRAGC/RRAGD -> MTOR
ATP6V1A group (ATP6V1A, ATP6V1B1, ATP6V1B2, ATP6V1C2, ATP6V1C1, ATP6V1D, ATP6V1E1, ATP6V1F, ATP6V1G3, ATP6V1H, 101819791 [ATPeV1A]) -> LAMTOR1 group
FNIP1/FNIP2 --- FLCN
the complex of FLCN + FNIP1/FNIP2 -> the complex of RRAGA + RRAGC/RRAGD
SKP2 -| RRAGA (ubiquitination)
RNF152 -| RRAGA (ubiquitination)
WNT1 group (WNT1, WNT2B, WNT2, WNT3A, WNT3, WNT4, WNT5B, WNT5A, WNT6, WNT7A, WNT7B, WNT8B, WNT8A, WNT9A, WNT9B, WNT10A, WNT11, WNT16, 101815984 [WNT11]) -> the complex of FZD7 group (FZD7, FZD1, FZD2, FZD3, FZD4, FZD5, FZD8, FZD6, FZD10, FZD9) + LRP5/LRP6/107603637 [LRP5_6]
the complex of FZD7 group + LRP5/LRP6/107603637 [LRP5_6] -> DVL1/DVL3
DVL1/DVL3 -| GSK3B
GSK3B -> the complex of TSC1/TSC2 + TBC1D7 (phosphorylation)
FZD7 group --- LRP5/LRP6/107603637 [LRP5_6]
TNFRSF1A -> IKBKB
IKBKB -| the complex of TSC1/TSC2 + TBC1D7 (phosphorylation)
DDIT4 -> the complex of TSC1/TSC2 + TBC1D7
DEPTOR/101816087 [DEPTOR] -| MTOR
PTEN -| Phosphatidylinositol-3,4,5-trisphosphate (phosphorylation)
Phosphatidylinositol-3,4,5-trisphosphate -> PDPK1
PDPK1 -> AKT1/AKT3 (phosphorylation)
AKT1/AKT3 -> CHUK
AKT1/AKT3 -| the complex of TSC1/TSC2 + TBC1D7 (phosphorylation)
CHUK -> MTOR (phosphorylation)
MTOR --- RICTOR
MTOR -> RHOA; PRKCA/PRKCB; SGK1 (phosphorylation)
RICTOR --- MAPKAP1; PRR5/PRR5L
IGF1/INS -> IGF1R/INSR
IGF1R/INSR -> GRB2; IRS1
GRB2 -> SOS1/SOS2
SOS1/SOS2 -> HRAS/KRAS/NRAS
HRAS/KRAS/NRAS -> BRAF/RAF1
BRAF/RAF1 -> MAP2K1/MAP2K2 (phosphorylation)
MAP2K1/MAP2K2 -> MAPK1 (phosphorylation)
MAPK1 -> RPS6KA3 group (RPS6KA3, RPS6KA6, RPS6KA1, RPS6KA2) (phosphorylation)
MAPK1 -| the complex of TSC1/TSC2 + TBC1D7 (phosphorylation)
RPS6KA3 group -| the complex of TSC1/TSC2 + TBC1D7 (phosphorylation)
IRS1 -> PIK3CD group (PIK3CD, PIK3CA, PIK3CB, PIK3R2, PIK3R3, PIK3R1) (phosphorylation)
PIK3CD group -> Phosphatidylinositol-3,4,5-trisphosphate
PIK3CD group -> MTOR (phosphorylation)
GRB10 -| IGF1R/INSR
RPS6KB1/RPS6KB2 -| IRS1 (phosphorylation)

Genes
SLC7A5 (101820489): solute carrier family 7 member 5 [K13780]
SLC38A9 (101805952): solute carrier family 38 member 9 [K14995]
101819791: V-type proton ATPase catalytic subunit A-like [K02145; EC 7.1.2.2]
ATP6V1A (101819794): ATPase H+ transporting V1 subunit A [K02145; EC 7.1.2.2]
ATP6V1B1 (101812801): ATPase H+ transporting V1 subunit B1 [K02147]
ATP6V1B2 (101814698): ATPase H+ transporting V1 subunit B2 [K02147]
ATP6V1C2 (101816893): ATPase H+ transporting V1 subunit C2 [K02148]
ATP6V1C1 (101821450): ATPase H+ transporting V1 subunit C1 [K02148]
ATP6V1D (101816955): ATPase H+ transporting V1 subunit D [K02149]
ATP6V1E1 (101822037): ATPase H+ transporting V1 subunit E1 [K02150]
ATP6V1F (101806146): ATPase H+ transporting V1 subunit F [K02151]
ATP6V1G3 (101816127): ATPase H+ transporting V1 subunit G3 [K02152]
ATP6V1H (101810730): ATPase H+ transporting V1 subunit H [K02144]
LAMTOR1 (101815509): late endosomal/lysosomal adaptor, MAPK and MTOR activator 1 [K20397]
LAMTOR2 (101816216): late endosomal/lysosomal adaptor, MAPK and MTOR activator 2 [K20398]
LAMTOR3 (101814604): late endosomal/lysosomal adaptor, MAPK and MTOR activator 3 [K04370]
LAMTOR5 (101808441): late endosomal/lysosomal adaptor, MAPK and MTOR activator 5 [K16344]
FLCN (101806701): folliculin [K09594]
FNIP1 (101806635): folliculin interacting protein 1 [K20400]
FNIP2 (101806107): folliculin interacting protein 2 [K20401]
RRAGA (101812360): ras-related GTP-binding protein A [K16185]
RRAGC (101809941): Ras related GTP binding C [K16186]
RRAGD (101819551): Ras related GTP binding D [K16186]
CASTOR1 (101816134): GATS protein like 3 [K23080]
CASTOR2 (101805998): GATS protein like 2 [K23081]
MIOS (101809720): meiosis regulator for oocyte development [K20407]
SEH1L (101808011): SEH1 like nucleoporin [K14299]
WDR24 (101806447): WD repeat domain 24 [K20408]
WDR59 (101821467): WD repeat domain 59 [K20409]
SEC13 (101818666): SEC13 homolog, nuclear pore and COPII coat complex component [K14004]
DEPDC5 (101814892): DEP domain containing 5 [K20404]
NPRL2 (101819762): NPR2-like, GATOR1 complex subunit [K20405]
NPRL3 (101810313): NPR3 like, GATOR1 complex subunit [K20406]
SKP2 (101810388): S-phase kinase associated protein 2 [K03875]
RNF152 (101816886): ring finger protein 152 [K15705; EC 2.3.2.27]
RPTOR (101813847): regulatory associated protein of MTOR complex 1 [K07204]
MTOR (101820693): mechanistic target of rapamycin [K07203; EC 2.7.11.1]
101816087: DEP domain-containing mTOR-interacting protein-like [K20402]
DEPTOR (101817130): DEP domain containing MTOR interacting protein [K20402]
MLST8 (101808937): MTOR associated protein, LST8 homolog [K08266]
TELO2 (101815735): telomere maintenance 2 [K11137]
TTI1 (101809621): TELO2 interacting protein 1 [K20403]
CLIP1 (101810069): CAP-Gly domain containing linker protein 1 [K10421]
GRB10 (101812622): growth factor receptor bound protein 10 [K20064]
LPIN3 (101810499): lipin 3 [K15728; EC 3.1.3.4]
LPIN1 (101818585): lipin 1 [K15728; EC 3.1.3.4]
LPIN2 (101821514): lipin 2 [K15728; EC 3.1.3.4]
ULK1 (101809001): unc-51 like autophagy activating kinase 1 [K21357; EC 2.7.11.1]
ULK2 (101817299): unc-51 like autophagy activating kinase 2 [K08269; EC 2.7.11.1]
EIF4E1B (101807785): eukaryotic translation initiation factor 4E family member 1B [K03259]
EIF4E (101814408): eukaryotic translation initiation factor 4E [K03259]
EIF4E2 (101817091): eukaryotic translation initiation factor 4E family member 2 [K03259]
RPS6KB1 (101810135): ribosomal protein S6 kinase B1 [K04688; EC 2.7.11.1]
RPS6KB2 (101817600): ribosomal protein S6 kinase B2 [K04688; EC 2.7.11.1]
EIF4B (101807350): eukaryotic translation initiation factor 4B [K03258]
RPS6 (101806141): ribosomal protein S6 [K02991]
STRADA (101815434): STE20-related kinase adaptor alpha [K08271]
STRADB (101813555): STE20-related kinase adaptor beta [K17532]
STK11 (101809216): serine/threonine kinase 11 [K07298; EC 2.7.11.1]
CAB39L (101812209): calcium binding protein 39 like [K08272]
CAB39 (101820944): calcium binding protein 39 [K08272]
PRKAA1 (101809698): protein kinase AMP-activated catalytic subunit alpha 1 [K07198; EC 2.7.11.31]
PRKAA2 (101811154): protein kinase AMP-activated catalytic subunit alpha 2 [K07198; EC 2.7.11.31]
TSC1 (101806512): tuberous sclerosis 1 [K07206]
TSC2 (101818727): tuberous sclerosis 2 [K07207]
TBC1D7 (101815968): TBC1 domain family member 7 [K20396]
DDIT4 (101806557): DNA damage inducible transcript 4 [K08270]
WNT1 (101817901): Wnt family member 1 [K03209]
WNT2B (101807109): Wnt family member 2B [K00182]
WNT2 (101821440): Wnt family member 2 [K00182]
WNT3A (101814725): Wnt family member 3A [K00312]
WNT3 (101816608): Wnt family member 3 [K00312]
WNT4 (101806519): Wnt family member 4 [K00408]
WNT5B (101812087): Wnt family member 5B [K00444]
WNT5A (101821076): Wnt family member 5A [K00444]
WNT6 (101819686): Wnt family member 6 [K00445]
WNT7A (101813299): Wnt family member 7A [K00572]
WNT7B (101816884): Wnt family member 7B [K00572]
WNT8B (101812440): Wnt family member 8B [K00714]
WNT8A (101817235): Wnt family member 8A [K00714]
WNT9A (101812024): Wnt family member 9A [K01064]
WNT9B (101819118): Wnt family member 9B [K01064]
WNT10A (101820020): Wnt family member 10A [K01357]
WNT11 (101811302): Wnt family member 11 [K01384]
101815984: protein Wnt-11b-2-like [K01384]
WNT16 (101809098): Wnt family member 16 [K01558]
FZD7 (101812961): frizzled class receptor 7 [K02432]
FZD1 (101819538): frizzled class receptor 1 [K02432]
FZD2 (101812789): frizzled class receptor 2 [K02235]
FZD3 (101806169): frizzled class receptor 3 [K02329]
FZD4 (101813392): frizzled class receptor 4 [K02354]
FZD5 (101805868): frizzled class receptor 5 [K02375]
FZD8 (101812949): frizzled class receptor 8 [K02375]
FZD6 (101821847): frizzled class receptor 6 [K02376]
FZD10 (101818005): frizzled class receptor 10 [K02842]
FZD9 (101819389): frizzled class receptor 9 [K02842]
LRP5 (101808979): LDL receptor related protein 5 [K03068]
LRP6 (101820326): LDL receptor related protein 6 [K03068]
107603637: low-density lipoprotein receptor-related protein 5-like [K03068]
DVL1 (101814246): dishevelled segment polarity protein 1 [K02353]
DVL3 (101819961): dishevelled segment polarity protein 3 [K02353]
GSK3B (101807423): glycogen synthase kinase 3 beta [K03083; EC 2.7.11.26]
TNFRSF1A (101821296): TNF receptor superfamily member 1A [K03158]
IKBKB (101809821): inhibitor of nuclear factor kappa B kinase subunit beta [K07209; EC 2.7.11.10]
INS (101812165): insulin [K04526]
IGF1 (101808710): insulin like growth factor 1 [K05459]
INSR (101813861): insulin receptor [K04527; EC 2.7.10.1]
IGF1R (101819893): insulin like growth factor 1 receptor [K05087; EC 2.7.10.1]
GRB2 (101812321): growth factor receptor bound protein 2 [K04364]
SOS1 (101809111): SOS Ras/Rac guanine nucleotide exchange factor 1 [K03099]
SOS2 (101818186): SOS Ras/Rho guanine nucleotide exchange factor 2 [K03099]
HRAS (101811520): HRas proto-oncogene, GTPase [K02833]
KRAS (101809651): KRAS proto-oncogene, GTPase [K07827]
NRAS (101813585): neuroblastoma RAS viral oncogene homolog [K07828]
BRAF (101806469): B-Raf proto-oncogene, serine/threonine kinase [K04365; EC 2.7.11.1]
RAF1 (101816261): Raf-1 proto-oncogene, serine/threonine kinase [K04366; EC 2.7.11.1]
MAP2K1 (101816905): mitogen-activated protein kinase kinase 1 [K04368; EC 2.7.12.2]
MAP2K2 (101820507): mitogen-activated protein kinase kinase 2 [K04369; EC 2.7.12.2]
MAPK1 (101815088): mitogen-activated protein kinase 1 [K04371; EC 2.7.11.24]
RPS6KA3 (101809086): ribosomal protein S6 kinase A3 [K04373; EC 2.7.11.1]
RPS6KA6 (101815005): ribosomal protein S6 kinase A6 [K04373; EC 2.7.11.1]
RPS6KA1 (101816325): ribosomal protein S6 kinase A1 [K04373; EC 2.7.11.1]
RPS6KA2 (101818045): ribosomal protein S6 kinase A2 [K04373; EC 2.7.11.1]
IRS1 (101810426): insulin receptor substrate 1 [K16172]
PIK3R2 (101811808): phosphoinositide-3-kinase regulatory subunit 2 [K02649]
PIK3R3 (101812251): phosphoinositide-3-kinase regulatory subunit 3 [K02649]
PIK3R1 (101820843): phosphoinositide-3-kinase regulatory subunit 1 [K02649]
PIK3CD (101811931): phosphatidylinositol-4,5-bisphosphate 3-kinase catalytic subunit delta [K00922; EC 2.7.1.153]
PIK3CA (101814811): phosphatidylinositol-4,5-bisphosphate 3-kinase catalytic subunit alpha [K00922; EC 2.7.1.153]
PIK3CB (101821801): phosphatidylinositol-4,5-bisphosphate 3-kinase catalytic subunit beta [K00922; EC 2.7.1.153]
PTEN (101815785): phosphatase and tensin homolog [K01110; EC 3.1.3.16, 3.1.3.48, 3.1.3.67]
PDPK1 (101813442): 3-phosphoinositide dependent protein kinase 1 [K06276; EC 2.7.11.1]
AKT1 (101814876): AKT serine/threonine kinase 1 [K04456; EC 2.7.11.1]
AKT3 (101819472): AKT serine/threonine kinase 3 [K04456; EC 2.7.11.1]
CHUK (101812706): conserved helix-loop-helix ubiquitous kinase [K04467; EC 2.7.11.10]
MAPKAP1 (101812654): mitogen-activated protein kinase associated protein 1 [K20410]
RICTOR (101812135): RPTOR independent companion of MTOR complex 2 [K08267]
PRR5 (101813333): proline rich 5 [K20411]
PRR5L (101817928): proline rich 5 like [K20411]
RHOA (101806310): ras homolog family member A [K04513]
PRKCA (101810891): protein kinase C alpha [K02677; EC 2.7.11.13]
PRKCB (101820883): protein kinase C beta [K19662; EC 2.7.11.13]
SGK1 (101810101): serine/threonine-protein kinase Sgk1 [K13302; EC 2.7.11.1]

This pathway is mTOR signaling pathway - Ficedula albicollis (collared flycatcher).
KEGG pathway fab04150
Class: Environmental Information Processing > Signal transduction

The mammalian (mechanistic) target of rapamycin (mTOR) is a highly conserved serine/threonine protein kinase, which exists in two complexes termed mTOR complex 1 (mTORC1) and 2 (mTORC2). mTORC1 contains mTOR, Raptor, PRAS40, Deptor, mLST8, Tel2 and Tti1. mTORC1 is activated by the presence of growth factors, amino acids, energy status, stress and oxygen levels to regulate several biological processes, including lipid metabolism, autophagy, protein synthesis and ribosome biogenesis. On the other hand, mTORC2, which consists of mTOR, mSin1, Rictor, Protor, Deptor, mLST8, Tel2 and Tti1, responds to growth factors and controls cytoskeletal organization, metabolism and survival.
